Organism: Lupinus albus
Source: MapMan bin assignment (PLAZA 5.0)

Genes assigned to this bin (1):
- Lalb_Chr20g0120301

MapMan bin: Vesicle trafficking > Golgi-ER retrograde trafficking > Coat protein I (COPI) coatomer machinery > coat protein complex > subunit epsilon
Identifier: 22.2.1.1.3
Parent bin: Vesicle trafficking > Golgi-ER retrograde trafficking > Coat protein I (COPI) coatomer machinery > coat protein complex
